Pathway: Purine metabolism - Rhodococcus rhodochrous
KEGG pathway rrt00230
Organism: Rhodococcus rhodochrous (Prokaryotes > Bacteria > Actinomycetota > Rhodococcus)
The steps and any description are KEGG's general ones. This genome's genes are matched to them by orthology.
Class: Metabolism > Nucleotide metabolism

## De novo purine biosynthesis, PRPP + glutamine => IMP (module M00048, complete in this genome)
Step 1: 5-Phospho-alpha-D-ribose 1-diphosphate + L-Glutamine => 5-Phosphoribosylamine. 5-Phosphoribosylamine + Diphosphate + L-Glutamate <=> L-Glutamine + 5-Phospho-alpha-D-ribose 1-diphosphate + H2O (R01072, EC 2.4.2.14). Catalysed by amidophosphoribosyltransferase: purF_1 (4535765_00775).
Step 2: 5-Phosphoribosylamine => 5'-Phosphoribosylglycinamide. ATP + 5-Phosphoribosylamine + Glycine <=> ADP + Orthophosphate + 5'-Phosphoribosylglycinamide (R04144, EC 6.3.4.13). Catalysed by phosphoribosylamine---glycine ligase: purD (4535765_00720).
Step 3: 5'-Phosphoribosylglycinamide => 5'-Phosphoribosyl-N-formylglycinamide. 10-Formyltetrahydrofolate + 5'-Phosphoribosylglycinamide <=> Tetrahydrofolate + 5'-Phosphoribosyl-N-formylglycinamide (R04325, EC 2.1.2.2). Catalysed by phosphoribosylglycinamide formyltransferase 1: purN (4535765_01043).
Step 4: 5'-Phosphoribosyl-N-formylglycinamide => 2-(Formamido)-N1-(5'-phosphoribosyl)acetamidine. ATP + 5'-Phosphoribosyl-N-formylglycinamide + L-Glutamine + H2O <=> ADP + Orthophosphate + 2-(Formamido)-N1-(5'-phosphoribosyl)acetamidine + L-Glutamate (R04463, EC 6.3.5.3). Catalysed by phosphoribosylformylglycinamidine synthase subunit PurS: yexA (4535765_00766); phosphoribosylformylglycinamidine synthase subunit PurQ / glutaminase: purQ (4535765_00767); phosphoribosylformylglycinamidine synthase subunit PurL: purL (4535765_00771).
Step 5: 2-(Formamido)-N1-(5'-phosphoribosyl)acetamidine => Aminoimidazole ribotide. ATP + 2-(Formamido)-N1-(5'-phosphoribosyl)acetamidine <=> ADP + Orthophosphate + Aminoimidazole ribotide (R04208, EC 6.3.3.1). Catalysed by phosphoribosylformylglycinamidine cyclo-ligase: purM (4535765_00776).
Step 6: Aminoimidazole ribotide => 5-Carboxyamino-1-(5-phospho-D-ribosyl)imidazole. ATP + Aminoimidazole ribotide + HCO3- <=> ADP + Orthophosphate + 5-Carboxyamino-1-(5-phospho-D-ribosyl)imidazole (R07404, EC 6.3.4.18). Catalysed by 5-(carboxyamino)imidazole ribonucleotide synthase: purK (4535765_03368).
Step 7: 5-Carboxyamino-1-(5-phospho-D-ribosyl)imidazole <=> 1-(5-Phospho-D-ribosyl)-5-amino-4-imidazolecarboxylate (R07405, EC 5.4.99.18). Catalysed by 5-(carboxyamino)imidazole ribonucleotide mutase: purE (4535765_03367).
Step 8: 1-(5-Phospho-D-ribosyl)-5-amino-4-imidazolecarboxylate <=> 1-(5'-Phosphoribosyl)-5-amino-4-(N-succinocarboxamide)-imidazole. ATP + 1-(5-Phospho-D-ribosyl)-5-amino-4-imidazolecarboxylate + L-Aspartate <=> ADP + Orthophosphate + 1-(5'-Phosphoribosyl)-5-amino-4-(N-succinocarboxamide)-imidazole (R04591, EC 6.3.2.6). Catalysed by phosphoribosylaminoimidazole-succinocarboxamide synthase: purC (4535765_00749).
Step 9: 1-(5'-Phosphoribosyl)-5-amino-4-(N-succinocarboxamide)-imidazole <=> 1-(5'-Phosphoribosyl)-5-amino-4-imidazolecarboxamide. 1-(5'-Phosphoribosyl)-5-amino-4-(N-succinocarboxamide)-imidazole <=> Fumarate + 1-(5'-Phosphoribosyl)-5-amino-4-imidazolecarboxamide (R04559, EC 4.3.2.2). Catalysed by adenylosuccinate lyase: purB (4535765_00725).
Step 10: 1-(5'-Phosphoribosyl)-5-amino-4-imidazolecarboxamide => 1-(5'-Phosphoribosyl)-5-formamido-4-imidazolecarboxamide. 10-Formyltetrahydrofolate + 1-(5'-Phosphoribosyl)-5-amino-4-imidazolecarboxamide <=> Tetrahydrofolate + 1-(5'-Phosphoribosyl)-5-formamido-4-imidazolecarboxamide (R04560, EC 2.1.2.3). Catalysed by phosphoribosylaminoimidazolecarboxamide formyltransferase / IMP cyclohydrolase: purH (4535765_01044).
Step 11: 1-(5'-Phosphoribosyl)-5-formamido-4-imidazolecarboxamide <=> IMP. IMP + H2O <=> 1-(5'-Phosphoribosyl)-5-formamido-4-imidazolecarboxamide (R01127, EC 3.5.4.10). Catalysed by phosphoribosylaminoimidazolecarboxamide formyltransferase / IMP cyclohydrolase: purH.

## Purine degradation, xanthine => urea (module M00546, complete in this genome)
Step 1: Xanthine => Urate. Xanthine + NAD+ + H2O <=> Urate + NADH + H+ (R02103, EC 1.17.1.4). Catalysed by xanthine dehydrogenase YagR molybdenum-binding subunit: hcrA (4535765_03221); xanthine dehydrogenase YagS FAD-binding subunit: hcrB (4535765_03222); xanthine dehydrogenase YagT iron-sulfur-binding subunit: ndhS (4535765_03223).
Step 2: Urate => 5-Hydroxyisourate. Urate + Oxygen + H2O <=> 5-Hydroxyisourate + Hydrogen peroxide (R02106, EC 1.7.3.3). Catalysed by urate oxidase: uox (4535765_01297).
Step 3: 5-Hydroxyisourate => 5-Hydroxy-2-oxo-4-ureido-2,5-dihydro-1H-imidazole-5-carboxylate. 5-Hydroxyisourate + H2O <=> 5-Hydroxy-2-oxo-4-ureido-2,5-dihydro-1H-imidazole-5-carboxylate (R06601, EC 3.5.2.17). Catalysed by 5-hydroxyisourate hydrolase: hiuH (4535765_01298).
Step 4: 5-Hydroxy-2-oxo-4-ureido-2,5-dihydro-1H-imidazole-5-carboxylate => (S)-Allantoin. 5-Hydroxy-2-oxo-4-ureido-2,5-dihydro-1H-imidazole-5-carboxylate <=> (S)-Allantoin + CO2 (R06604, EC 4.1.1.97). Catalysed by 2-oxo-4-hydroxy-4-carboxy-5-ureidoimidazoline decarboxylase: pucL (4535765_01299).
Step 5: (S)-Allantoin <=> Allantoate. (S)-Allantoin + H2O <=> Allantoate (R02425, EC 3.5.2.5). Catalysed by allantoinase: allB (4535765_01252).
Step 6: Allantoate <=> Urea. Allantoate + H2O <=> (S)-Ureidoglycolate + Urea (R02422, EC 3.5.3.4). Catalysed by allantoicase: 4535765_01253.

## Adenine ribonucleotide degradation, AMP => Urate (module M00958, complete in this genome)
Step 1: AMP => IMP. Reaction R00181. No gene is listed for this step.
Step 2: IMP => Inosine. IMP + H2O <=> Inosine + Orthophosphate (R01126, EC 3.1.3.5). Catalysed by 5'-nucleotidase: yhcR (4535765_00278), 4535765_02511; 5'-nucleotidase: nagD_1 (4535765_02557); 5'/3'-nucleotidase: surE (4535765_03749).
Step 3: From the substrate of step 1: AMP => Adenosine. AMP + H2O <=> Adenosine + Orthophosphate (R00183, EC 3.1.3.5). Catalysed by 5'-nucleotidase: yhcR, 4535765_02511; 5'-nucleotidase: nagD_1; 5'/3'-nucleotidase: surE.
Step 4: Adenosine => Inosine. Adenosine + H2O <=> Inosine + Ammonia (R01560, EC 3.5.4.4). Catalysed by adenosine deaminase: 4535765_03417; purine-nucleoside/S-methyl-5'-thioadenosine phosphorylase / adenosine deaminase: yfiH (4535765_02963).
Step 5: Inosine <=> Hypoxanthine. Inosine + Orthophosphate <=> Hypoxanthine + alpha-D-Ribose 1-phosphate (R01863, EC 2.4.2.1). Catalysed by purine-nucleoside phosphorylase: punA (4535765_03408); purine-nucleoside/S-methyl-5'-thioadenosine phosphorylase / adenosine deaminase: yfiH; purine/pyrimidine-nucleoside phosphorylase: 4535765_02489.
Step 6: Hypoxanthine => Xanthine. Hypoxanthine + NAD+ + H2O <=> Xanthine + NADH + H+ (R01768, EC 1.17.1.4). Catalysed by xanthine dehydrogenase YagR molybdenum-binding subunit: hcrA; xanthine dehydrogenase YagS FAD-binding subunit: hcrB; xanthine dehydrogenase YagT iron-sulfur-binding subunit: ndhS.
Step 7: Xanthine => Urate. Reaction R02103 (hcrA, hcrB, ndhS), as in step 1 of module M00546.

## Guanine ribonucleotide biosynthesis, IMP => GDP,GTP (module M00050, complete in this genome)
Step 1: IMP => Xanthosine 5'-phosphate. IMP + NAD+ + H2O <=> Xanthosine 5'-phosphate + NADH + H+ (R01130, EC 1.1.1.205). Catalysed by IMP dehydrogenase: 4535765_03468, guaB (4535765_03469).
Step 2: Xanthosine 5'-phosphate => GMP. ATP + Xanthosine 5'-phosphate + Ammonia <=> AMP + Diphosphate + GMP (R01230, EC 6.3.5.2). Catalysed by GMP synthase (glutamine-hydrolysing): guaA (4535765_03466). Alternatively: ATP + Xanthosine 5'-phosphate + L-Glutamine + H2O <=> AMP + Diphosphate + GMP + L-Glutamate (R01231, EC 6.3.5.2). Catalysed by GMP synthase (glutamine-hydrolysing): guaA.
Step 3: GMP <=> GDP. ATP + GMP <=> ADP + GDP (R00332, EC 2.7.4.8). Catalysed by guanylate kinase: gmk (4535765_02187).
Step 4: GDP <=> GTP. ATP + GDP <=> ADP + GTP (R00330, EC 2.7.4.6). Catalysed by nucleoside-diphosphate kinase: ndkA (4535765_01863).

## Adenine ribonucleotide biosynthesis, IMP => ADP,ATP (module M00049, complete in this genome)
Step 1: IMP => N6-(1,2-Dicarboxyethyl)-AMP. GTP + IMP + L-Aspartate <=> GDP + Orthophosphate + N6-(1,2-Dicarboxyethyl)-AMP (R01135, EC 6.3.4.4). Catalysed by adenylosuccinate synthase: purA (4535765_03895).
Step 2: N6-(1,2-Dicarboxyethyl)-AMP => AMP. N6-(1,2-Dicarboxyethyl)-AMP <=> Fumarate + AMP (R01083, EC 4.3.2.2). Catalysed by adenylosuccinate lyase: purB.
Step 3: AMP <=> ADP. ATP + AMP <=> 2 ADP (R00127, EC 2.7.4.3). Catalysed by adenylate kinase: adk (4535765_03515).
Step 4: ADP <=> ATP. ATP + NDP <=> ADP + Nucleoside triphosphate (R00331, EC 2.7.4.6). Catalysed by nucleoside-diphosphate kinase: ndkA.

## Deoxyribonucleotide biosynthesis, ADP/GDP/CDP/UDP => dATP/dGTP/dCTP/dUTP (module M00053, complete in this genome)
Step 1: ADP => dADP. dADP + Thioredoxin disulfide + H2O <=> Thioredoxin + ADP (R02017, EC 1.17.4.1). Catalysed by ribonucleoside-diphosphate reductase alpha chain: nrdE2 (4535765_03218), nrdE (4535765_03887); ribonucleoside-diphosphate reductase beta chain: 4535765_00037, nrdF (4535765_03217).
Step 2: dADP <=> dATP. ATP + dADP <=> ADP + dATP (R01137, EC 2.7.4.6). Catalysed by nucleoside-diphosphate kinase: ndkA.
Step 3: New starting compound: GDP => dGDP. dGDP + Thioredoxin disulfide + H2O <=> GDP + Thioredoxin (R02019, EC 1.17.4.1). Catalysed by ribonucleoside-diphosphate reductase alpha chain: nrdE2, nrdE; ribonucleoside-diphosphate reductase beta chain: 4535765_00037, nrdF.
Step 4: dGDP <=> dGTP. ATP + dGDP <=> ADP + dGTP (R01857, EC 2.7.4.6). Catalysed by nucleoside-diphosphate kinase: ndkA.
Step 5: New starting compound: CDP => dCDP. dCDP + Thioredoxin disulfide + H2O <=> Thioredoxin + CDP (R02024, EC 1.17.4.1). Catalysed by ribonucleoside-diphosphate reductase alpha chain: nrdE2, nrdE; ribonucleoside-diphosphate reductase beta chain: 4535765_00037, nrdF.
Step 6: dCDP => dCTP. ATP + dCDP <=> ADP + dCTP (R02326, EC 2.7.4.6). Catalysed by nucleoside-diphosphate kinase: ndkA.
Step 7: New starting compound: UDP => dUDP. dUDP + Thioredoxin disulfide + H2O <=> Thioredoxin + UDP (R02018, EC 1.17.4.1). Catalysed by ribonucleoside-diphosphate reductase alpha chain: nrdE2, nrdE; ribonucleoside-diphosphate reductase beta chain: 4535765_00037, nrdF.
Step 8: dUDP => dUTP. ATP + dUDP <=> ADP + dUTP (R02331, EC 2.7.4.6). Catalysed by nucleoside-diphosphate kinase: ndkA.

## Guanine ribonucleotide degradation, GMP => Urate (module M00959, partly present)
Step 1: GMP => Guanosine. GMP + H2O <=> Guanosine + Orthophosphate (R01227, EC 3.1.3.5). Catalysed by 5'-nucleotidase: yhcR, 4535765_02511; 5'-nucleotidase: nagD_1; 5'/3'-nucleotidase: surE.
Step 2: Guanosine <=> Guanine. Guanosine + Orthophosphate <=> Guanine + alpha-D-Ribose 1-phosphate (R02147, EC 2.4.2.1). Catalysed by purine-nucleoside phosphorylase: punA; purine-nucleoside/S-methyl-5'-thioadenosine phosphorylase / adenosine deaminase: yfiH; purine/pyrimidine-nucleoside phosphorylase: 4535765_02489.
Step 3: Guanine => Xanthine. Reaction R01676. No gene is listed for this step.
Step 4: Xanthine => Urate. Reaction R02103 (hcrA, hcrB, ndhS), as in step 1 of module M00546.

## Further reactions
  D-Ribose 5-phosphate => 5-Phospho-alpha-D-ribose 1-diphosphate. ATP + D-Ribose 5-phosphate <=> AMP + 5-Phospho-alpha-D-ribose 1-diphosphate (R01049, EC 2.7.6.1). Catalysed by ribose-phosphate pyrophosphokinase: prs (4535765_01122).
  1-(5'-Phosphoribosyl)-5-amino-4-imidazolecarboxamide <=> 5-Amino-4-imidazolecarboxyamide. 1-(5'-Phosphoribosyl)-5-amino-4-imidazolecarboxamide + Diphosphate <=> 5-Amino-4-imidazolecarboxyamide + 5-Phospho-alpha-D-ribose 1-diphosphate (R04378, EC 2.4.2.7). Catalysed by adenine phosphoribosyltransferase: apt (4535765_02132).
  Adenine => Hypoxanthine. Adenine + H2O <=> Hypoxanthine + Ammonia (R01244, EC 3.5.4.2). Catalysed by adenine deaminase: add1 (4535765_01396).
  Hypoxanthine => IMP. IMP + Diphosphate <=> Hypoxanthine + 5-Phospho-alpha-D-ribose 1-diphosphate (R01132, EC 2.4.2.8). Catalysed by hypoxanthine phosphoribosyltransferase: hpt (4535765_00513).
  Adenine <=> Deoxyadenosine. Deoxyadenosine + Orthophosphate <=> Adenine + 2-Deoxy-D-ribose 1-phosphate (R02557, EC 2.4.2.1). Catalysed by purine-nucleoside phosphorylase: punA.
  dAMP <=> dADP. ATP + dAMP <=> ADP + dADP (R01547, EC 2.7.4.3). Catalysed by adenylate kinase: adk.
  dAMP <=> Deoxyadenosine. dAMP + H2O <=> Deoxyadenosine + Orthophosphate (R02088, EC 3.1.3.5). Catalysed by 5'-nucleotidase: yhcR, 4535765_02511; 5'-nucleotidase: nagD_1; 5'/3'-nucleotidase: surE.
  Deoxyadenosine => Deoxyinosine. Deoxyadenosine + H2O <=> Deoxyinosine + Ammonia (R02556, EC 3.5.4.4). Catalysed by adenosine deaminase: 4535765_03417.
  Deoxyinosine <=> Hypoxanthine. Deoxyinosine + Orthophosphate <=> Hypoxanthine + 2-Deoxy-D-ribose 1-phosphate (R02748, EC 2.4.2.1). Catalysed by purine-nucleoside phosphorylase: punA.
  AMP <=> Adenine. AMP + Diphosphate <=> Adenine + 5-Phospho-alpha-D-ribose 1-diphosphate (R00190, EC 2.4.2.7). Catalysed by adenine phosphoribosyltransferase: apt.
  Inosine => Hypoxanthine. Inosine + H2O <=> Hypoxanthine + D-Ribose (R01770, EC 3.2.2.1). Catalysed by purine nucleosidase: iunH (4535765_04668).
  Adenosine <=> AMP. ATP + Adenosine <=> ADP + AMP (R00185, EC 2.7.1.20). Catalysed by adenosine kinase: adoK (4535765_03017).
  Adenosine => Adenine. Adenosine + H2O <=> Adenine + D-Ribose (R01245, EC 3.2.2.1). Catalysed by purine nucleosidase: iunH.
  Adenosine <=> Adenine. Adenosine + Orthophosphate <=> Adenine + alpha-D-Ribose 1-phosphate (R01561, EC 2.4.2.1). Catalysed by purine-nucleoside phosphorylase: punA; purine-nucleoside/S-methyl-5'-thioadenosine phosphorylase / adenosine deaminase: yfiH; purine/pyrimidine-nucleoside phosphorylase: 4535765_02489.
  Xanthine => Xanthosine 5'-phosphate. Xanthosine 5'-phosphate + Diphosphate <=> Xanthine + 5-Phospho-alpha-D-ribose 1-diphosphate (R02142, EC 2.4.2.8). Catalysed by hypoxanthine phosphoribosyltransferase: hpt.
  Xanthosine 5'-phosphate => Xanthosine. Xanthosine 5'-phosphate + H2O <=> Xanthosine + Orthophosphate (R02719, EC 3.1.3.5). Catalysed by 5'-nucleotidase: yhcR, 4535765_02511; 5'-nucleotidase: nagD_1; 5'/3'-nucleotidase: surE.
  Xanthosine => Xanthine. Xanthosine + H2O <=> Xanthine + D-Ribose (R02143, EC 3.2.2.1). Catalysed by purine nucleosidase: iunH.
  Xanthosine <=> Xanthine. Xanthosine + Orthophosphate <=> Xanthine + alpha-D-Ribose 1-phosphate (R02297, EC 2.4.2.1). Catalysed by purine-nucleoside phosphorylase: punA; purine/pyrimidine-nucleoside phosphorylase: 4535765_02489.
  (S)-Allantoin <=> (R)(-)-Allantoin (R03925, EC 5.1.99.3). Catalysed by allantoin racemase: 4535765_00856.
  Urea => HCO3- + Ammonia. Urea + 2 H2O <=> HCO3- + 2 Ammonia (R13420, EC 3.5.1.5). Catalysed by urease subunit alpha: ureC2 (4535765_02446); urease subunit beta: ureB (4535765_02447); urease subunit gamma: ureA1 (4535765_02448).
  Oxamate => Oxalate + Ammonia. Oxamate + H2O <=> Oxalate + Ammonia (R11617, EC 3.5.1.126). Catalysed by oxamate amidohydrolase: ywrD_2 (4535765_03820).
  ADP => P1,P4-Bis(5'-adenosyl)tetraphosphate. ADP + ATP <=> Orthophosphate + P1,P4-Bis(5'-adenosyl)tetraphosphate (R00126, EC 2.7.7.53). Catalysed by ATP adenylyltransferase: 4535765_02112.
  ATP => AMP. ATP + H2O <=> AMP + Diphosphate (R00087, EC 3.6.1.9). Catalysed by nucleoside triphosphate diphosphatase: mazG (4535765_01130).
  ATP => 3',5'-Cyclic AMP. ATP <=> 3',5'-Cyclic AMP + Diphosphate (R00089, EC 4.6.1.1). Catalysed by adenylate cyclase: cyaB_2 (4535765_04231), cya (4535765_04444).
  3',5'-Cyclic AMP => AMP. 3',5'-Cyclic AMP + H2O <=> AMP (R00191, EC 3.1.4.53). Catalysed by 3',5'-cyclic-AMP phosphodiesterase: cpdA (4535765_01469).
  Guanosine => Guanine. Guanosine + H2O <=> Guanine + D-Ribose (R01677, EC 3.2.2.1). Catalysed by purine nucleosidase: iunH.
  Guanine => GMP. GMP + Diphosphate <=> Guanine + 5-Phospho-alpha-D-ribose 1-diphosphate (R01229, EC 2.4.2.8). Catalysed by hypoxanthine phosphoribosyltransferase: hpt.
  dGTP => dGMP. dGTP + H2O <=> dGMP + Diphosphate (R01855, EC 3.6.1.-). Catalysed by XTP/dITP diphosphohydrolase: rdgB (4535765_01731); XTP/dITP diphosphohydrolase: rdgB (4535765_01731), mazG.
  dGMP <=> Deoxyguanosine. dGMP + H2O <=> Deoxyguanosine + Orthophosphate (R01968, EC 3.1.3.5). Catalysed by 5'-nucleotidase: yhcR, 4535765_02511; 5'-nucleotidase: nagD_1; 5'/3'-nucleotidase: surE.
  dGMP <=> dGDP. ATP + dGMP <=> ADP + dGDP (R02090, EC 2.7.4.8). Catalysed by guanylate kinase: gmk.
  N6-Succino-2-amino-2'-deoxyadenylate => dZMP. N6-Succino-2-amino-2'-deoxyadenylate <=> dZMP + Fumarate (R12851, EC 4.3.2.2). Catalysed by adenylosuccinate lyase: purB.
  dZMP => dZDP. dZMP + ATP <=> dZDP + ADP (R12852, EC 2.7.4.8). Catalysed by guanylate kinase: gmk.
  dZDP => dZTP. dZDP + ATP <=> dZTP + ADP (R12853, EC 2.7.4.6). Catalysed by nucleoside-diphosphate kinase: ndkA.
  Deoxyguanosine <=> Guanine. Deoxyguanosine + Orthophosphate <=> Guanine + 2-Deoxy-D-ribose 1-phosphate (R01969, EC 2.4.2.1). Catalysed by purine-nucleoside phosphorylase: punA.
  dGTP => Deoxyguanosine. dGTP + H2O <=> Deoxyguanosine + Triphosphate (R01856, EC 3.1.5.1). Catalysed by dGTPase: dgt (4535765_03085).
  GTP => GMP. GTP + H2O <=> GMP + Diphosphate (R00426, EC 3.6.1.9). Catalysed by nucleoside triphosphate diphosphatase: mazG.
  GTP => Guanosine 3'-diphosphate 5'-triphosphate. ATP + GTP <=> AMP + Guanosine 3'-diphosphate 5'-triphosphate (R00429, EC 2.7.6.5). Catalysed by GTP diphosphokinase / guanosine-3',5'-bis(diphosphate) 3'-diphosphatase: relA (4535765_02133); GTP pyrophosphokinase: ywaC (4535765_04436).
  Guanosine 3'-diphosphate 5'-triphosphate <=> Guanosine 3',5'-bis(diphosphate). Guanosine 3'-diphosphate 5'-triphosphate + H2O <=> Guanosine 3',5'-bis(diphosphate) + Orthophosphate (R03409, EC 3.6.1.11, 3.6.1.40). Catalysed by exopolyphosphatase / guanosine-5'-triphosphate,3'-diphosphate pyrophosphatase: gppA_1 (4535765_01137), gppA_2 (4535765_03699).
  Guanosine 3',5'-bis(diphosphate) <=> GDP. Guanosine 3',5'-bis(diphosphate) + H2O <=> GDP + Diphosphate (R00336, EC 3.1.7.2). Catalysed by GTP diphosphokinase / guanosine-3',5'-bis(diphosphate) 3'-diphosphatase: relA.
  GTP => 3',5'-Cyclic GMP. GTP <=> 3',5'-Cyclic GMP + Diphosphate (R00434, EC 4.6.1.1). Catalysed by adenylate cyclase: cyaB_2, cya.
  IDP <=> ITP. ATP + IDP <=> ADP + ITP (R00722, EC 2.7.4.6). Catalysed by nucleoside-diphosphate kinase: ndkA.
  ITP => IMP. ITP + H2O <=> IMP + Diphosphate (R00720, EC 3.6.1.66). Catalysed by XTP/dITP diphosphohydrolase: rdgB; XTP/dITP diphosphohydrolase: rdgB, mazG.
  alpha-D-Ribose 1-phosphate <=> D-Ribose 5-phosphate (R01057, EC 5.4.2.2). Catalysed by phosphoglucomutase: pgm (4535765_03263).
  XTP => Xanthosine 5'-phosphate. XTP + H2O <=> Xanthosine 5'-phosphate + Diphosphate (R02720, EC 3.6.1.66). Catalysed by XTP/dITP diphosphohydrolase: rdgB.
  dIDP <=> dITP. ATP + dIDP <=> ADP + dITP (R03530, EC 2.7.4.6). Catalysed by nucleoside-diphosphate kinase: ndkA.
  dITP => 2'-Deoxyinosine 5'-phosphate. dITP + H2O <=> 2'-Deoxyinosine 5'-phosphate + Diphosphate (R03531, EC 3.6.1.66). Catalysed by XTP/dITP diphosphohydrolase: rdgB.
  3'-AMP => Adenosine. 3'-AMP + H2O <=> Adenosine + Orthophosphate (R01562, EC 3.1.3.6). Catalysed by 5'/3'-nucleotidase: surE.
  Guanosine 3'-phosphate => Guanosine. Guanosine 3'-phosphate + H2O <=> Guanosine + Orthophosphate (R02148, EC 3.1.3.6). Catalysed by 5'/3'-nucleotidase: surE.
  Sulfate => Adenylyl sulfate. ATP + Sulfate <=> Diphosphate + Adenylyl sulfate (R00529, EC 2.7.7.4). Catalysed by bifunctional enzyme CysN/CysC: cysNC_1 (4535765_01671); sulfate adenylyltransferase subunit 1: cysNC_2 (4535765_03116); sulfate adenylyltransferase subunit 2: cysD_1 (4535765_01670), cysD_2 (4535765_03115).
  Adenylyl sulfate => 3'-Phosphoadenylyl sulfate. ATP + Adenylyl sulfate <=> ADP + 3'-Phosphoadenylyl sulfate (R00509, EC 2.7.1.25). Catalysed by bifunctional enzyme CysN/CysC: cysNC_1.
  Adenylyl sulfate => P1,P4-Bis(5'-adenosyl)tetraphosphate. Adenylyl sulfate + ATP <=> Sulfate + P1,P4-Bis(5'-adenosyl)tetraphosphate (R01618, EC 2.7.7.53). Catalysed by ATP adenylyltransferase: 4535765_02112.

## Modules complete in this genome
  De novo purine biosynthesis, PRPP + glutamine => IMP (M00048)
  Adenine ribonucleotide biosynthesis, IMP => ADP,ATP (M00049)
  Guanine ribonucleotide biosynthesis, IMP => GDP,GTP (M00050)
  Deoxyribonucleotide biosynthesis, ADP/GDP/CDP/UDP => dATP/dGTP/dCTP/dUTP (M00053)
  PRPP biosynthesis, ribose-5P => PRPP (M00005)
  Purine degradation, xanthine => urea (M00546)
  Adenine ribonucleotide degradation, AMP => Urate (M00958)
